AGORA2 Leptotrichia wadei F0279: Pentose phosphate pathway
Organism: Leptotrichia wadei F0279
11 reactions and 16 genes.
Reactions are grouped by the subsystem they have in other AGORA2 strains.

1. Phosphopentomutase, EC 5.4.2.-, 5.4.2.2, 5.4.2.7
   alpha-D-Ribose 1-phosphate ⇌ alpha-D-Ribose 5-phosphate  (cytoplasm)
   Genes: HMPREF9015_RS01195

2. Phosphoribosylpyrophosphate Synthetase, EC 2.7.6.1
   ATP + alpha-D-Ribose 5-phosphate ⇌ AMP + H+ + 5-Phospho-alpha-D-ribose 1-diphosphate  (cytoplasm)
   Genes: HMPREF9015_RS10415

3. Ribose-5-Phosphate Isomerase, EC 5.3.1.6
   alpha-D-Ribose 5-phosphate ⇌ D-ribulose 5-phosphate(2-)  (cytoplasm)
   Genes: HMPREF9015_RS07875 or HMPREF9015_RS04745

4. Ribulose 5-Phosphate 3-Epimerase, EC 5.1.3.1
   D-ribulose 5-phosphate(2-) ⇌ D-xylulose 5-phosphate(2-)  (cytoplasm)
   Genes: HMPREF9015_RS00055

5. Transketolase, EC 2.2.1.1
   alpha-D-Ribose 5-phosphate + D-xylulose 5-phosphate(2-) ⇌ Glyceraldehyde 3-phosphate + Sedoheptulose 7-phosphate  (cytoplasm)
   Genes: HMPREF9015_RS03850 or HMPREF9015_RS05480 or HMPREF9015_RS03855 or HMPREF9015_RS05485

6. 2-Deoxy-D-ribose-5-phosphate acetaldehyde-lyase, EC 4.1.2.4
   2-deoxy-D-ribose 5-phosphate(2-) ⇌ Acetaldehyde + Glyceraldehyde 3-phosphate  (cytoplasm)
   Genes: HMPREF9015_RS10080 or HMPREF9015_RS01130

7. Transaldolase, EC 2.2.1.2
   Glyceraldehyde 3-phosphate + Sedoheptulose 7-phosphate ⇌ D-Erythrose 4-phosphate + D-Fructose 6-phosphate  (cytoplasm)
   Genes: HMPREF9015_RS10075 or HMPREF9015_RS02165

8. Sedoheptulose 1,7-bisphosphate D-glyceraldehyde-3-phosphate-lyase, EC 4.1.2.13
   Sedoheptulose 1,7-bisphosphate ⇌ Dihydroxyacetone phosphate + D-Erythrose 4-phosphate  (cytoplasm)
   Genes: HMPREF9015_RS05685 or HMPREF9015_RS07560

9. Transketolase, EC 2.2.1.1
   D-Erythrose 4-phosphate + D-xylulose 5-phosphate(2-) ⇌ D-Fructose 6-phosphate + Glyceraldehyde 3-phosphate  (cytoplasm)
   Genes: HMPREF9015_RS03850 or HMPREF9015_RS05480 or HMPREF9015_RS03855 or HMPREF9015_RS05485

10. ATPSedoheptulose 7-phosphate 1-phosphotransferase, EC 2.7.1.11
   ATP + Sedoheptulose 7-phosphate → ADP + H+ + Sedoheptulose 1,7-bisphosphate  (cytoplasm)
   Genes: HMPREF9015_RS04560

11. 2-Deoxy-D-Ribose 1-Phosphate 1, 5-Phosphomutase Ec:5.4.2.7
   2-Deoxy-D-ribose 1-phosphate ⇌ 2-deoxy-D-ribose 5-phosphate(2-)  (cytoplasm)
   Genes: HMPREF9015_RS01195

Genes: HMPREF9015_RS10080, HMPREF9015_RS01130, HMPREF9015_RS05685, HMPREF9015_RS07560, HMPREF9015_RS04560, HMPREF9015_RS01195, HMPREF9015_RS10415, HMPREF9015_RS00055, HMPREF9015_RS07875, HMPREF9015_RS04745, HMPREF9015_RS10075, HMPREF9015_RS02165, HMPREF9015_RS03850, HMPREF9015_RS05480, HMPREF9015_RS03855, HMPREF9015_RS05485